A KEGG organism pathway
Organism: Mucilaginibacter sp. cycad4 (Prokaryotes > Bacteria > Bacteroidota > Mucilaginibacter)
Projected from a reference pathway through KEGG orthologs, so not all of it need apply to this organism.

Genes:
- SNE26_12245: long-chain fatty acid--CoA ligase [K01897; EC 6.2.1.3]
- SNE26_14355: long-chain fatty acid--CoA ligase [K01897; EC 6.2.1.3]
- SNE26_16690: NADP-dependent isocitrate dehydrogenase [K00031; EC 1.1.1.42]
- SNE26_04315: hydroxymethylglutaryl-CoA lyase [K01640; EC 4.1.3.4]
- SNE26_26635: catalase [K03781; EC 1.11.1.6]
- SNE26_26600: superoxide dismutase [K04564; EC 1.15.1.1]
- SNE26_17975

Name of this pathway: Peroxisome - Mucilaginibacter sp. cycad4
KEGG pathway muy04146
Class: Cellular Processes > Transport and catabolism
